RNA biosynthesis > RNA polymerase II-dependent transcription > transcription co-activation > SAGA complex > HAT histone acetyltransferase module > component GCN5/ADA4
Arabidopsis thaliana, MapMan bin assignment (MapMan store resource 532)

Identifier: 15.3.4.3.1.1
Parent bin: RNA biosynthesis > RNA polymerase II-dependent transcription > transcription co-activation > SAGA complex > HAT histone acetyltransferase module

Genes assigned to this bin (1):
- HAG1 (histone acetyltransferase of the GNAT family 1)
